Coenzyme A biosynthesis in Sporolactobacillus nakayamae

Class: Cofactor biosynthesis. Proteins placed by automatic annotation (unreviewed entries).

Sub-pathway: CoA from (R)-pantothenate
Step 1 of 5: pantothenate kinase (EC 2.7.1.33). Genes: coaX (SAMN02982927_02746, A0A1I2UKQ0)
  (R)-pantothenate + ATP = (R)-4'-phosphopantothenate + ADP + H(+) [RHEA:16373]
Step 3 of 5: phosphopantothenoylcysteine decarboxylase (EC 4.1.1.36); phosphopantothenate--cysteine ligase (CTP) (EC 6.3.2.5). Genes: coaBC (SAMN02982927_00466, A0A1I2NFZ6)
  N-[(R)-4-phosphopantothenoyl]-L-cysteine + H(+) = (R)-4'-phosphopantetheine + CO2 [RHEA:16793]
  (R)-4'-phosphopantothenate + L-cysteine + CTP = N-[(R)-4-phosphopantothenoyl]-L-cysteine + CMP + diphosphate + H(+) [RHEA:19397]
Step 4 of 5: pantetheine-phosphate adenylyltransferase (EC 2.7.7.3). Genes: coaD (SAMN02982927_01576, A0A1I2RMI4)
  (R)-4'-phosphopantetheine + ATP + H(+) = 3'-dephospho-CoA + diphosphate [RHEA:19801]
Step 5 of 5: dephospho-CoA kinase (EC 2.7.1.24). Genes: coaE (SAMN02982927_01716, A0A1I2RW22)
  3'-dephospho-CoA + ATP = ADP + CoA + H(+) [RHEA:18245]
